Lipoprotein biosynthesis (signal peptide cleavage) in Caldicellulosiruptor saccharolyticus DSM 8903

Class: Protein modification. Proteins placed by automatic annotation (unreviewed entries).

Other members. Genes: lspA (Csac_0478, A4XGT1), lspA (Csac_1927, A4XKS7)
